Pathway: Porphyrin metabolism - Mus musculus (house mouse)
KEGG pathway mmu00860
Organism: Mus musculus (house mouse) (Eukaryotes > Animals > Mammals > Rodents)
Class: Metabolism > Metabolism of cofactors and vitamins

Porphyrins are a group of chemical compounds with the backbone ring structure consisting of four linked pyrrole units. Metal complexes of porphyrins, as well as those of corrinoids with the one-carbon shorter ring structure, play important biological roles. They include iron-containing heme, magnesium-containing chlorophyll, nickel-containing coenzyme F430 and cobalt-containing cobamide (such as vitamin B12 coenzyme) as shown in this map.

[Heme biosynthesis, animals and fungi, glycine => heme (module M00868, complete in this genome)]
1) Glycine => 5-Aminolevulinate. Succinyl-CoA + Glycine <=> 5-Aminolevulinate + CoA + CO2 (R00830, EC 2.3.1.37). Catalysed by 5-aminolevulinate synthase: Alas1 (11655), Alas2 (11656).
2) 5-Aminolevulinate => Porphobilinogen. 2 5-Aminolevulinate <=> Porphobilinogen + 2 H2O (R00036, EC 4.2.1.24). Catalysed by porphobilinogen synthase: Alad (17025).
3) Porphobilinogen => Hydroxymethylbilane. 4 Porphobilinogen + H2O <=> Hydroxymethylbilane + 4 Ammonia (R00084, EC 2.5.1.61). Catalysed by hydroxymethylbilane synthase: Hmbs (15288).
4) Hydroxymethylbilane => Uroporphyrinogen III. Hydroxymethylbilane <=> Uroporphyrinogen III + H2O (R03165, EC 4.2.1.75). Catalysed by uroporphyrinogen-III synthase: Uros (22276).
5) Uroporphyrinogen III => Coproporphyrinogen III. Uroporphyrinogen III <=> Coproporphyrinogen III + 4 CO2 (R03197, EC 4.1.1.37). Catalysed by uroporphyrinogen decarboxylase: Urod (22275).
6) Coproporphyrinogen III => Protoporphyrinogen IX. Coproporphyrinogen III + Oxygen <=> Protoporphyrinogen IX + 2 CO2 + 2 H2O (R03220, EC 1.3.3.3). Catalysed by coproporphyrinogen III oxidase: Cpox (12892).
7) Protoporphyrinogen IX => Protoporphyrin. Protoporphyrinogen IX + 3 Oxygen <=> Protoporphyrin + 3 Hydrogen peroxide (R03222, EC 1.3.3.4). Catalysed by protoporphyrinogen/coproporphyrinogen III oxidase: Ppox (19044).
8) Protoporphyrin => Heme. Protoporphyrin + Fe2+ <=> Heme + 2 H+ (R00310, EC 4.98.1.1). Catalysed by protoporphyrin/coproporphyrin ferrochelatase: Fech (14151).

[Heme biosynthesis, bacteria, glutamyl-tRNA => coproporphyrin III => heme (module M00926, partly present)]
1) L-Glutamyl-tRNA(Glu) => (S)-4-Amino-5-oxopentanoate. Reaction R04109. No gene is listed for this step.
2) (S)-4-Amino-5-oxopentanoate => 5-Aminolevulinate. Reaction R02272. No gene is listed for this step.
3) 5-Aminolevulinate => Porphobilinogen. Reaction R00036 (Alad), as in step 2 of module M00868.
4) Porphobilinogen => Hydroxymethylbilane. Reaction R00084 (Hmbs), as in step 3 of module M00868.
5) Hydroxymethylbilane => Uroporphyrinogen III. Reaction R03165 (Uros), as in step 4 of module M00868.
6) Uroporphyrinogen III => Coproporphyrinogen III. Reaction R03197 (Urod), as in step 5 of module M00868.
7) Coproporphyrinogen III => Coproporphyrin III. Coproporphyrinogen III + 3 Oxygen <=> Coproporphyrin III + 3 Hydrogen peroxide (R04178, EC 1.3.3.15). Catalysed by protoporphyrinogen/coproporphyrinogen III oxidase: Ppox.
8) Coproporphyrin III => Fe-coproporphyrin III. Fe-coproporphyrin III + 2 H+ <=> Coproporphyrin III + Fe2+ (R11329, EC 4.99.1.9). Catalysed by protoporphyrin/coproporphyrin ferrochelatase: Fech.
9) Fe-coproporphyrin III => Heme. Reaction R11522. No gene is listed for this step.

[Further reactions]
- L-Glutamate => L-Glutamyl-tRNA(Glu). tRNA(Glu) + L-Glutamate + ATP <=> L-Glutamyl-tRNA(Glu) + Diphosphate + AMP (R05578, EC 6.1.1.17). Catalysed by glutamyl-tRNA synthetase: Ears2 (67417); bifunctional glutamyl/prolyl-tRNA synthetase: Eprs1 (107508).
- Cob(II)yrinate a,c diamide => Adenosyl cobyrinate a,c diamide. 2 ATP + 2 Cob(II)yrinate a,c diamide + [Reduced NADPH---hemoprotein reductase] <=> 2 Triphosphate + 2 Adenosyl cobyrinate a,c diamide + [Oxidized NADPH---hemoprotein reductase] (R12184, EC 2.5.1.17). Catalysed by cob(I)alamin adenosyltransferase: Mmab (77697).
- Cob(I)yrinate a,c diamide => Adenosyl cobyrinate a,c diamide. Cob(I)yrinate a,c diamide + ATP <=> Adenosyl cobyrinate a,c diamide + Triphosphate (R05220, EC 2.5.1.17). Catalysed by cob(I)alamin adenosyltransferase: Mmab.
- Uroporphyrinogen I => Coproporphyrinogen I. Uroporphyrinogen I <=> Coproporphyrinogen I + 4 CO2 (R04972, EC 4.1.1.37). Catalysed by uroporphyrinogen decarboxylase: Urod.
- Heme <=> Biliverdin + Fe2+. Heme + 3 [Reduced NADPH---hemoprotein reductase] + 3 Oxygen <=> Biliverdin + CO + Fe2+ + 3 [Oxidized NADPH---hemoprotein reductase] + 3 H2O (R00311, EC 1.14.14.18). Catalysed by heme oxygenase 1: Hmox1 (15368); heme oxygenase 2: Hmox2 (15369).
- Fe2+ => Fe3+. Oxygen + 4 Fe2+ + 4 H+ <=> 4 Fe3+ + 2 H2O (R00078, EC 1.16.3.1). Catalysed by ferritin heavy chain: Fth1 (14319); ceruloplasmin: Cp (12870); ferritin light chain: Ftl1 (14325), Ftl1-ps2 (434624); hephaestin: Heph (15203), Hephl1 (244698); ferritin, mitochondrial: Ftmt (67634); frataxin: Fxn (14297).
- Biliverdin => Bilirubin. Bilirubin + NAD+ <=> Biliverdin + NADH + H+ (R02391, EC 1.3.1.24). Catalysed by biliverdin reductase: Blvra (109778); biliverdin reductase / flavin reductase: Blvrb (233016).
- Bilirubin => Bilirubin beta-diglucuronide. 2 UDP-glucuronate + Bilirubin <=> 2 UDP + Bilirubin beta-diglucuronide (R02389, EC 2.4.1.17). Catalysed by glucuronosyltransferase: Ugt2b38 (100559), Ugt2b34 (100727), Ugt2b37 (112417), Ugt1a2 (22236), Ugt2b5 (22238), Ugt2b36 (231396), Ugt2b35 (243085), Ugt1a10 (394430), Ugt1a7c (394432), Ugt1a5 (394433), Ugt1a9 (394434), Ugt1a6b (394435), Ugt1a1 (394436), Ugt2a2 (552899), Ugt1a8 (613123), Ugt2b1 (71773), Ugt2a3 (72094), Ugt2a1 (94215), Ugt1a6a (94284).
- Bilirubin beta-diglucuronide => D-Urobilinogen. Bilirubin beta-diglucuronide + 2 H2O + 3 Reduced acceptor <=> D-Urobilinogen + 2 D-Glucuronate + 3 Acceptor (R04979, EC 3.2.1.31). Catalysed by beta-glucuronidase: Gusb (110006).
- Biliverdin => Bilirubin. Bilirubin + NADP+ <=> Biliverdin + NADPH + H+ (R02393, EC 1.3.1.24). Catalysed by biliverdin reductase: Blvra; biliverdin reductase / flavin reductase: Blvrb.
- Heme => Cytochrome c. Cytochrome c <=> Apocytochrome c + Heme (R02480, EC 4.4.1.17). Catalysed by cytochrome c heme-lyase: Hccs (15159).
- Heme => Heme O. Heme + H2O + trans,trans-Farnesyl diphosphate <=> Heme O + Diphosphate (R07411, EC 2.5.1.141). Catalysed by heme o synthase: Cox10 (70383).
- Heme O => Heme A. Heme O + H2O + 2 Acceptor <=> Heme A + 2 Reduced acceptor (R07412, EC 1.17.99.9). Catalysed by heme a synthase: Cox15 (226139).
- Cob(I)alamin => Cobamide coenzyme. ATP + Cob(I)alamin <=> Triphosphate + Cobamide coenzyme (R01492, EC 2.5.1.17). Catalysed by cob(I)alamin adenosyltransferase: Mmab.
- Cobinamide => Adenosyl cobinamide. ATP + Cobinamide <=> Triphosphate + Adenosyl cobinamide (R07268, EC 2.5.1.17). Catalysed by cob(I)alamin adenosyltransferase: Mmab.

[Modules complete in this genome]
- Heme biosynthesis, animals and fungi, glycine => heme (M00868)
